anthocyanin biosynthesis

Organism: Lactuca sativa
Source: LettuceCyc enzyme list, placed on PMN pathways by enzyme name (computationally predicted pathway/genome database)

Identifier: PWY-5125
Synonyms: cyanidin 3-O-glucoside biosynthesis
Pathway class: Anthocyanin Biosynthesis
Linked pathways: leucopelargonidin and leucocyanidin biosynthesis; (2R,3S,4S)-leucopelargonidin -> leucopelargonidin and leucocyanidin biosynthesis; (2R,3S,4S)-leucocyanidin -> leucopelargonidin and leucocyanidin biosynthesis
Evidence in the reference record: experimental
References: PMID 11130659, 14561507, 16084717, 15282635, 12828368, 11960739, 11820759, 14552794, 16106293, 11796114, 16494872, 10074715, 11316805, 12240335, 15647808, 15807784, 8819318, 11743081, 3970546, 16464150, 15882656, 12586894, 10938372, 14675436, 11117881, 12789508, 15860424

Summary (from the reference record of this pathway):
General background: Anthocyanins are water-soluble, secondary plant products that constitute a major subgroup (about 15 to 20%) of flavonoids. Almost all vascular plants possess basic anthocyanins such as pelargonidin-3-O-glucoside and cyaniding-3-O-glucoside (this pathway) responsible for the red to magenta coloration of flowers and fruits and delphinidin-3-O-glucoside (anthocyanin biosynthesis (delphinidin 3-O-glucoside)) introducing blue tones to the floral organs of plants [PMID 11130659]. Anthocyanins play important roles as pigments of flowers and fruits in numerous plants across the plant kingdom to attract insects for pollination and act as protectants against UV-B irradiation [PMID 14561507]. They also exhibit anti-oxidant activities and therefore may serve as potential anticancer [PMID 16084717] and anti-arteriosclerosis compounds in human health [PMID 15282635] [PMID 12828368] [PMID 11960739]. Anthocyanines constitute biological active metabolites that also modulate inter-species relationships being intimately connected with the co-existence of plants with, e.g. insects, mammals, and birds [PMID 11820759]. About the pathway: Enzymes: The crucial step in this pathway is the oxidation of leucoanthocyanidins to generate respective cyanidins. Despite of intensive research over the last years (e.g. [PMID 14552794] [PMID 16106293]) this enzymatic step is still not completely understood and requires further study. Anthocyanidin synthase (ANS), a 2-oxoglutarate iron-dependent oxygenase, catalyzes the penultimate step in the biosynthesis of the anthocyanin class of flavonoids [PMID 11796114]. Anthocyanidin synthase catalyzes the in vitro conversion of leucoanthocyanidins to dihydroflavonol and flavonol intermediates (cis- and trans-isoforms) and to a minor degree anthocyanidins. In addition, (+)-catechin was found to be accepted by the ANS forming a 4,4-dimer of the oxidized (+)-catechin [PMID 16494872]. The formation of colored anthocyanidins such as pelargonidin and cyanidin from colorless leucoanthocyanidins (leucopelargonidin, leucocyanidin) was detected by the ANS-catalyzed reaction in the presence of ferrous ion, 2-oxoglutarate and ascorbate, being followed by acidification with HCI [PMID 10074715]. It has been shown that recombinant ANSs from several model plant species, snapdragon, petunia, torenia, and maize, catalyze the formation of anthocyanidins in vitro through a 2-oxoglutarate-dependent oxidation of corresponding leucoanthocyanidins [PMID 11316805]. Assuming that the site of initial oxidation is the same for anthocyanidin and dihydroflavonol formation, evidence is presented for initial oxidation at the C-3 position of the flavonoid C-ring and for two bifurcating steps during catalysis by anthocyanidin synthase [PMID 12240335]. It is assumed that the anthocyanidin synthase proceeds via stereospecific hydroxylation at the C-3 atom of the leucocyanidins which furthermore spontaneously dehydrate and finally form stable isomers, i.e. anthocyanidin pseudobase (3-flaven-2,3-diol). The other enzyme of the pathway, UDPG: flavonoid 3-O-glucosyltransferase (3-UGT) is considered as a final enzyme necessary for producing the earliest stable anthocyanin molecules in plant cells. Glucosylation is one of the most prominent modifications of compounds involved in plant secondary metabolism and often represents final steps within a pathway [PMID 15647808]. Flavonoid 3-O-glucosyltransferases catalyzing red to magenta colored anthocyanins have been identified in many plant genera such as Arabidopsis [PMID 15807784] and Gentiana [PMID 8819318]. Regulation: The flavonoid biosynthetic pathway belongs to one of the most intensely studied areas of plant secondary metabolism [PMID 11743081] and provides probably the best-investigated regulatory system in plants [PMID 15860424]. It has long been suggested that enzymes involved in the phenylpropanoid and flavonoid pathweay form multienzyme complexes that channel substrates towards required metabolic routes and entail a complex regulation [PMID 3970546]. Anthocyanin and proanthocyanin biosynthesis is basically regulated by transcription factors with MYB or helix-loop-helix (HLH) domains and a WD40 protein. Those proteins are able to mutually interact in response to the demand of the plant resulting in the activation of corresponding structural pigmentation genes [PMID 16464150] [PMID 15882656] [PMID 12586894]. Little is known so far what regulates the regulators, but light and plant hormones have been established to be central to the expression of anthocyanin biosynthetic genes [PMID 16464150]. Transport: Anthocyanins are known to be accumulated in vacuoles where the acidic environment finally causes the alteration from colorless to colored pigments. A growing body of evidence specifies that flavonoid synthesis takes place in the cytoplasm indicating that a transport step is involved in the overall biosynthesis scheme [PMID 16464150]. Genes encoding glutathione S-transferases (GST's) linked to the sequestration of anthocyanins into the tonoplast have been found in Petunia (AN9) [PMID 10938372], carnation [PMID 12789508] and Arabidopsis (TT19) [PMID 14675436]. Besides transporters that bind to certain anthocyanins and carry them to the vacuole special intravacuolar bodies, i.e. anthocyanic vacuolar inclusions (AVIs) have been found to be involved in the transport and/or accumulation of anthocyanins. They appear to serve as anthocyanin traps concentrating the pigments (preferentially anthocyanidin 3,5-diglycosides) to a proteinaceous matrix [PMID 11117881].

Reaction steps:
1. a (2R,3S,4S)-leucoanthocyanidin + 2-oxoglutarate + dioxygen => a (4S)- 2,3-dehydroflavan-3,4-diol + succinate + CO2 + H2O (EC 1.14.20.4; RXN-18348)
   enzyme: anthocyanidin synthase, encoded by LSAT_1_V5_GN_5_139101, LSAT_1_V5_GN_1_109141, LSAT_1_V5_GN_9_97280
2. a (4S)- 2,3-dehydroflavan-3,4-diol + H+ => an anthocyanidin with a 3-hydroxy group + H2O (RXN-18349; spontaneous)
3. UDP-α-D-glucose + an anthocyanidin with a 3-hydroxy group => an anthocyanidin-3-O-β-D-glucoside + UDP + H+ (EC 2.4.1.115; 2.4.1.115-RXN)
   enzyme: anthocyanidin 3-O-glucosyltransferase, encoded by LSAT_1_V5_GN_2_79161, LSAT_1_V5_GN_2_79101, LSAT_1_V5_GN_2_79121, LSAT_1_V5_GN_5_29901, LSAT_1_V5_GN_5_29260, LSAT_1_V5_GN_9_116901, LSAT_1_V5_GN_3_119700, LSAT_1_V5_GN_9_17340, LSAT_1_V5_GN_2_79081, LSAT_1_V5_GN_2_79040, LSAT_1_V5_GN_2_79261

Genes (14): LSAT_1_V5_GN_5_139101, LSAT_1_V5_GN_1_109141, LSAT_1_V5_GN_9_97280, LSAT_1_V5_GN_2_79161, LSAT_1_V5_GN_2_79101, LSAT_1_V5_GN_2_79121, LSAT_1_V5_GN_5_29901, LSAT_1_V5_GN_5_29260, LSAT_1_V5_GN_9_116901, LSAT_1_V5_GN_3_119700, LSAT_1_V5_GN_9_17340, LSAT_1_V5_GN_2_79081, LSAT_1_V5_GN_2_79040, LSAT_1_V5_GN_2_79261
